A KEGG organism pathway
Organism: Acinetobacter suaedae (Prokaryotes > Bacteria > other Gammaproteobacteria > Acinetobacter)
The steps and any description are KEGG's general ones. This genome's genes are matched to them by orthology.
Only part of this genome's gene assignments is listed here.

[Interactions and regulation (reference wiring, genes placed by orthology)]
- lpxA activates KDO2-lipid A.

[Genes]
- lpxA (F2A31_08425): UDP-N-acetylglucosamine acyltransferase [K00677; EC 2.3.1.129]
- F2A31_06860: efflux RND transporter permease subunit [K18138]

The pathway described above: Cationic antimicrobial peptide (CAMP) resistance - Acinetobacter suaedae
KEGG pathway asue01503
Class: Human Diseases > Drug resistance: antimicrobial
